BCS1L: predicted functional interactions
Reactome functional interaction network. Organism: Homo sapiens.

- BCS1L has a predicted functional interaction (classifier score) with ACAD9 (0.89), NDUFS7 (0.90).